One subsystem of AGORA2 Eubacterium pyruvativorans KHPC4, a genome-scale metabolic model of Eubacterium pyruvativorans KHPC4, version 2.01: 8 reactions and 6 genes.

reaction | equation | compartment | EC | gene rule | PMID
5aizc decarboxylase | 5-amino-1-(5-phospho-D-ribosyl)imidazole-4-carboxylate + H+ → 5-amino-1-(5-phospho-D-ribosyl)imidazole + CO2 | cytosol | 4.1.1.21 | (BM268_RS01140 and unknown gene) or BM268_RS01140 | -
adenosine hydrolase | Adenosine + H2O → Adenine + D-ribose | cytosol | 3.2.2.8 | BM268_RS08125 | -
Purine-Nucleoside Phosphorylase (Deoxyadenosine) | 2-deoxyadenosine + phosphate ⇌ 2-Deoxy-D-ribose 1-phosphate + Adenine | cytosol | 2.4.2.1 | BM268_RS07010 or BM268_RS04235 | -
Purine-Nucleoside Phosphorylase (Deoxyguanosine) | Deoxyguanosine + phosphate ⇌ 2-Deoxy-D-ribose 1-phosphate + Guanine | cytosol | 2.4.2.1, 2.4.2.4 | BM268_RS04235 or BM268_RS07010 | -
Purine-Nucleoside Phosphorylase (Deoxyinosine) | Deoxyinosine + phosphate ⇌ 2-Deoxy-D-ribose 1-phosphate + Hypoxanthine | cytosol | 2.4.2.1, 2.4.2.4 | BM268_RS07010 or BM268_RS04235 | -
Purine-Nucleoside Phosphorylase (Inosine) | Inosine + phosphate ⇌ Hypoxanthine + alpha-D-Ribose 1-phosphate | cytosol | 2.4.2.1, 2.4.2.15 | BM268_RS04235 or BM268_RS07010 | -
Purine-Nucleoside Phosphorylase (Guanosine) | Guanosine + phosphate ⇌ Guanine + alpha-D-Ribose 1-phosphate | cytosol | 2.4.2.1, 2.4.2.15 | BM268_RS04235 or BM268_RS07010 | -
xanthine phosphoribosyltransferase | 5-Phospho-alpha-D-ribose 1-diphosphate + Xanthine → Diphosphate + Xanthosine 5-phosphate | cytosol | 2.4.2.22, 2.4.2.8 | BM268_RS06255 or BM268_RS07460 | -

Subsystem: Purine catabolism